XMP biosynthesis via de novo pathway in Halorhabdus tiamatea SARL4B

Class: Purine metabolism. Proteins placed by automatic annotation (unreviewed entries).

Sub-pathway: XMP from IMP
Step 1 of 1: IMP dehydrogenase (EC 1.1.1.205). Genes: guaB (HTIA_2691, F7PKF8)
  IMP + NAD(+) + H2O = XMP + NADH + H(+) [RHEA:11708]
